Organism: Triticum dicoccoides
Source: MapMan bin assignment (PLAZA 5.0)

Genes assigned to this bin (2):
- TRIDC2AG042790
- TRIDC2BG045860

MapMan bin: Cell cycle organisation > organelle division > mitochondrion and peroxisome division > mitochondrial fission factor (NETWORK/ELM1)
Identifier: 13.6.2.4
Parent bin: Cell cycle organisation > organelle division > mitochondrion and peroxisome division
